Multi-process regulation > circadian clock > core oscillator protein (LHY, CCA1)
Arabidopsis thaliana, MapMan bin assignment (Mercator4 X4, Ensembl Plants 39)

Identifier: 27.1.1
Parent bin: Multi-process regulation > circadian clock

Genes assigned to this bin (2):
- LHY (Homeodomain-like superfamily protein)
- CCA1 (circadian clock associated 1)
